L-methionine biosynthesis via de novo pathway in Microthyrium microscopicum

Class: Amino-acid biosynthesis. Proteins placed by automatic annotation (unreviewed entries).

Sub-pathway: L-homoserine from L-aspartate
Step 2 of 3: aspartate-semialdehyde dehydrogenase (EC 1.2.1.11). Genes: BT63DRAFT_419704 (A0A6A6UQ67)
  L-aspartate 4-semialdehyde + phosphate + NADP(+) = 4-phospho-L-aspartate + NADPH + H(+) [RHEA:24284]
Step 3 of 3: homoserine dehydrogenase (EC 1.1.1.3). Genes: BT63DRAFT_430087 (A0A6A6TYS4)
  L-homoserine + NADP(+) = L-aspartate 4-semialdehyde + NADPH + H(+) [RHEA:15761]

Not placed at a step:
Other members. Genes: BT63DRAFT_434890 (A0A6A6TWY7)
